AGORA2 Prevotella buccalis DNF00985: Peptide metabolism
Organism: Prevotella buccalis DNF00985
18 reactions and 3 genes.
Reactions are grouped by the subsystem they have in other AGORA2 strains.

- L-alanyl-L-aspartate + H2O <=> L-alanine + L-aspartate in the cytoplasm. Hydrolysis of L-alanyl-L-aspartate (EC 3.4.11.23), encoded by HMPREF2140_RS04635 or HMPREF2140_RS00200 or HMPREF2140_RS05360.
- L-alanyl-L-glutamine + H2O <=> L-alanine + L-glutamine in the cytoplasm. Hydrolysis of L-alanyl-L-glutamine (EC 3.4.11.23), encoded by HMPREF2140_RS04635 or HMPREF2140_RS05360 or HMPREF2140_RS00200.
- L-alanyl-L-glutamate + H2O <=> L-alanine + L-glutamate in the cytoplasm. Hydrolysis of L-alanyl-L-glutamate (EC 3.4.11.23), encoded by HMPREF2140_RS04635 or HMPREF2140_RS05360 or HMPREF2140_RS00200.
- L-alanylglycine + H2O <=> L-alanine + Glycine in the cytoplasm. Hydrolysis of L-alanylglycine (EC 3.4.11.23), encoded by HMPREF2140_RS04635 or HMPREF2140_RS00200 or HMPREF2140_RS05360.
- L-alanyl-L-histidine + H2O <=> L-alanine + L-histidine in the cytoplasm. Hydrolysis of L-alanyl-L-histidine (EC 3.4.11.23), encoded by HMPREF2140_RS04635 or HMPREF2140_RS05360 or HMPREF2140_RS00200.
- L-alanyl-L-leucine + H2O <=> L-alanine + L-leucine in the cytoplasm. Hydrolysis of L-alanyl-L-leucine (EC 3.4.11.23), encoded by HMPREF2140_RS04635 or HMPREF2140_RS05360 or HMPREF2140_RS00200.
- L-alanyl-L-threonine + H2O <=> L-alanine + L-threonine in the cytoplasm. Hydrolysis of L-alanyl-L-threonine (EC 3.4.11.23), encoded by HMPREF2140_RS04635 or HMPREF2140_RS00200 or HMPREF2140_RS05360.
- H2O + L-methionyl-L-alanine <=> L-alanine + L-methionine in the cytoplasm. Hydrolysis of L-methionyl-L-alanine (EC 3.4.11.23), encoded by HMPREF2140_RS04635 or HMPREF2140_RS05360 or HMPREF2140_RS00200.
- Glycyl-L-methionine + H2O <=> Glycine + L-methionine in the cytoplasm. Hydrolysis of Glycyl-L-methionine (EC 3.4.11.23), encoded by HMPREF2140_RS04635 or HMPREF2140_RS05360 or HMPREF2140_RS00200.
- Glycyl-L-asparagine + H2O <=> L-asparagine + Glycine in the cytoplasm. Hydrolysis of Glycyl-L-asparagine (EC 3.4.11.23), encoded by HMPREF2140_RS04635 or HMPREF2140_RS05360 or HMPREF2140_RS00200.
- Glycyl-L-aspartate + H2O <=> L-aspartate + Glycine in the cytoplasm. Hydrolysis of Glycyl-L-aspartate (EC 3.4.11.23), encoded by HMPREF2140_RS04635 or HMPREF2140_RS05360 or HMPREF2140_RS00200.
- Glycyl-L-glutamine + H2O <=> L-glutamine + Glycine in the cytoplasm. Hydrolysis of Glycyl-L-glutamine (EC 3.4.11.23), encoded by HMPREF2140_RS04635 or HMPREF2140_RS05360 or HMPREF2140_RS00200.
- Glycyl-L-glutamate + H2O <=> L-glutamate + Glycine in the cytoplasm. Hydrolysis of Glycyl-L-glutamate (EC 3.4.11.23), encoded by HMPREF2140_RS04635 or HMPREF2140_RS05360 or HMPREF2140_RS00200.
- Glycylleucine + H2O <=> Glycine + L-leucine in the cytoplasm. Hydrolysis of Glycylleucine (EC 3.4.11.2), encoded by HMPREF2140_RS04635 or HMPREF2140_RS00200 or HMPREF2140_RS05360.
- Glycylphenylalanine + H2O <=> Glycine + L-phenylalanine in the cytoplasm. Hydrolysis of Glycylphenylalanine (EC 3.4.11.2), encoded by HMPREF2140_RS04635 or HMPREF2140_RS05360 or HMPREF2140_RS00200.
- Glycylproline + H2O <=> Glycine + L-proline in the cytoplasm. Hydrolysis of Prolylglycine (EC 3.4.13.18), encoded by HMPREF2140_RS04635 or HMPREF2140_RS05360 or HMPREF2140_RS00200.
- Glycyl-L-tyrosine + H2O <=> Glycine + L-tyrosine in the cytoplasm. Hydrolysis of Glycyl-L-tyrosine (EC 3.4.11.23), encoded by HMPREF2140_RS04635 or HMPREF2140_RS00200 or HMPREF2140_RS05360.
- Gly-Cys + H2O => L-cysteine + Glycine in the cytoplasm. Gly-Cys aminopeptidase, encoded by HMPREF2140_RS04635 or HMPREF2140_RS05360 or HMPREF2140_RS00200.